Organism: Spirodela polyrhiza
Source: MapMan bin assignment (MapMan store resource 545)

Genes assigned to this bin (2):
- spipo0g0180100
- spipo16g0007000

MapMan bin: Nutrient uptake > transition metal homeostasis > transport > iron transporter (VIT)
Identifier: 25.4.4.10
Parent bin: Nutrient uptake > transition metal homeostasis > transport
